MapMan bin: External stimuli response > pathogen > defense mechanisms > systemic acquired resistance (SAR) > pipecolic acid metabolism > pipecolate oxidase (SOX)
Species: Calamus simplicifolius
Database: MapMan bin assignment (PLAZA 5.0)
Identifier: 26.9.3.1.5.4
Parent bin: External stimuli response > pathogen > defense mechanisms > systemic acquired resistance (SAR) > pipecolic acid metabolism

Genes assigned to this bin (7):
CALSI_Maker00034507, CALSI_Maker00034515, CALSI_Maker00034525, CALSI_Maker00034513, CALSI_Maker00034519, CALSI_Maker00050068, CALSI_Maker00034530
